RNA biosynthesis > DNA-binding transcriptional regulation > beta-hairpin exposed by alpha/beta-scaffold structure > AP2/ERF family
Solanum tuberosum, MapMan bin assignment (Mercator4 v7, UniTato)

Identifier: 14.5.7.6
Parent bin: RNA biosynthesis > DNA-binding transcriptional regulation > beta-hairpin exposed by alpha/beta-scaffold structure
Child terms with annotated genes: RNA biosynthesis > DNA-binding transcriptional regulation > beta-hairpin exposed by alpha/beta-scaffold structure > AP2/ERF family > transcription factor *(APD1) (1)

RNA biosynthesis > DNA-binding transcriptional regulation > beta-hairpin exposed by alpha/beta-scaffold structure > AP2/ERF family > transcription factor *(APD1) (1):
Soltu.DM.09G017360
